Amino sugar and nucleotide sugar metabolism - Commensalibacter melissae ESL0284
KEGG pathway comm00520
Organism: Commensalibacter melissae ESL0284 (Prokaryotes > Bacteria > Alphaproteobacteria > Commensalibacter)
Projected from a reference pathway through KEGG orthologs, so not all of it need apply to this organism.
Class: Metabolism > Glycan biosynthesis and metabolism

UDP-MurNAc biosynthesis, Fru-6P => UDP-MurNAc (module M00995, complete in this genome):
1) D-Fructose 6-phosphate => D-Glucosamine 6-phosphate. L-Glutamine + D-Fructose 6-phosphate <=> L-Glutamate + D-Glucosamine 6-phosphate (R00768, EC 2.6.1.16). Catalysed by glutamine---fructose-6-phosphate transaminase (isomerizing): glmS (GN303_04240).
2) D-Glucosamine 6-phosphate <=> alpha-D-Glucosamine 1-phosphate. alpha-D-Glucosamine 1-phosphate <=> D-Glucosamine 6-phosphate (R02060, EC 5.4.2.10). Catalysed by phosphoglucosamine mutase: GN303_03260.
3) alpha-D-Glucosamine 1-phosphate => N-Acetyl-alpha-D-glucosamine 1-phosphate. Acetyl-CoA + alpha-D-Glucosamine 1-phosphate <=> CoA + N-Acetyl-alpha-D-glucosamine 1-phosphate (R05332, EC 2.3.1.157). Catalysed by bifunctional UDP-N-acetylglucosamine pyrophosphorylase / glucosamine-1-phosphate N-acetyltransferase: glmU (GN303_04235).
4) N-Acetyl-alpha-D-glucosamine 1-phosphate => UDP-N-acetyl-alpha-D-glucosamine. UTP + N-Acetyl-alpha-D-glucosamine 1-phosphate <=> Diphosphate + UDP-N-acetyl-alpha-D-glucosamine (R00416, EC 2.7.7.23). Catalysed by bifunctional UDP-N-acetylglucosamine pyrophosphorylase / glucosamine-1-phosphate N-acetyltransferase: glmU.
5) UDP-N-acetyl-alpha-D-glucosamine => UDP-N-acetyl-3-(1-carboxyvinyl)-D-glucosamine. Phosphoenolpyruvate + UDP-N-acetyl-alpha-D-glucosamine <=> UDP-N-acetyl-3-(1-carboxyvinyl)-D-glucosamine + Orthophosphate (R00660, EC 2.5.1.7). Catalysed by UDP-N-acetylglucosamine 1-carboxyvinyltransferase: murA (GN303_01420).
6) UDP-N-acetyl-3-(1-carboxyvinyl)-D-glucosamine => UDP-N-acetylmuramate. UDP-N-acetylmuramate + NAD+ <=> UDP-N-acetyl-3-(1-carboxyvinyl)-D-glucosamine + NADH + H+ (R03191, EC 1.3.1.98). Catalysed by UDP-N-acetylmuramate dehydrogenase: murB (GN303_07170). Alternatively: UDP-N-acetylmuramate + NADP+ <=> UDP-N-acetyl-3-(1-carboxyvinyl)-D-glucosamine + NADPH + H+ (R03192, EC 1.3.1.98). Catalysed by UDP-N-acetylmuramate dehydrogenase: murB.

GDP-Man biosynthesis, Fru-6P => GDP-Man (module M01000, complete in this genome):
1) D-Fructose 6-phosphate <=> D-Mannose 6-phosphate. D-Mannose 6-phosphate <=> D-Fructose 6-phosphate (R00772, EC 5.3.1.8). Catalysed by mannose-1-phosphate guanylyltransferase / mannose-6-phosphate isomerase: GN303_07040.
2) D-Mannose 6-phosphate <=> D-Mannose 1-phosphate (R01818, EC 5.4.2.8). Catalysed by phosphomannomutase: GN303_00885.
3) D-Mannose 1-phosphate <=> GDP-mannose. GTP + D-Mannose 1-phosphate <=> Diphosphate + GDP-mannose (R00885, EC 2.7.7.13). Catalysed by mannose-1-phosphate guanylyltransferase / mannose-6-phosphate isomerase: GN303_07040.

UDP-GlcA/GalA biosynthesis, UDP-Glc => UDP-GlcA => UDP-GalA (module M00999, complete in this genome):
1) UDP-glucose => UDP-glucuronate. UDP-glucose + H2O + 2 NAD+ <=> UDP-glucuronate + 2 NADH + 2 H+ (R00286, EC 1.1.1.22). Catalysed by UDPglucose 6-dehydrogenase: GN303_00720.
2) UDP-glucuronate <=> UDP-D-galacturonate (R01385, EC 5.1.3.6). Catalysed by UDP-glucuronate 4-epimerase: GN303_01305.

UDP-Galf biosynthesis, UDP-Glc => UDP-Galf (module M01004, complete in this genome):
1) UDP-glucose <=> UDP-alpha-D-galactose (R00291, EC 5.1.3.2). Catalysed by UDP-glucose 4-epimerase: galE (GN303_05095).
2) UDP-alpha-D-galactose <=> UDP-alpha-D-galactofuranose (R00505, EC 5.4.99.9). Catalysed by UDP-galactopyranose mutase: glf (GN303_03895).

UDP-Glc biosynthesis, Glc => UDP-Glc (module M00549, partly present):
1) alpha-D-Glucose => alpha-D-Glucose 6-phosphate. ATP + alpha-D-Glucose <=> ADP + alpha-D-Glucose 6-phosphate (R01786, EC 2.7.1.2). Catalysed by glucokinase: glk (GN303_01430).
2) alpha-D-Glucose 6-phosphate <=> D-Glucose 1-phosphate. Reaction R00959. No gene is listed for this step.
3) D-Glucose 1-phosphate <=> UDP-glucose. UTP + D-Glucose 1-phosphate <=> Diphosphate + UDP-glucose (R00289, EC 2.7.7.9). Catalysed by UTP--glucose-1-phosphate uridylyltransferase: galU (GN303_00880).

Further reactions:
D-Glucosamine 6-phosphate => D-Fructose 6-phosphate. D-Glucosamine 6-phosphate + H2O <=> D-Fructose 6-phosphate + Ammonia (R00765, EC 3.5.99.6). Catalysed by glucosamine-6-phosphate deaminase: nagB (GN303_00065).
N-Acetyl-D-glucosamine 6-phosphate => D-Glucosamine 6-phosphate. N-Acetyl-D-glucosamine 6-phosphate + H2O <=> D-Glucosamine 6-phosphate + Acetate (R02059, EC 3.5.1.25). Catalysed by N-acetylglucosamine-6-phosphate deacetylase: nagA (GN303_00055).
D-Glucosamine => D-Glucosamine 6-phosphate. ATP + D-Glucosamine <=> ADP + D-Glucosamine 6-phosphate (R01961, EC 2.7.1.8). Catalysed by glucosamine kinase: GN303_00070.
alpha-D-Glucose 6-phosphate <=> beta-D-Fructose 6-phosphate (R02740, EC 5.3.1.9). Catalysed by transaldolase / glucose-6-phosphate isomerase: GN303_00500.
alpha-D-Glucose 6-phosphate <=> D-Fructose 6-phosphate (R13199, EC 5.3.1.9). Catalysed by transaldolase / glucose-6-phosphate isomerase: GN303_00500.
D-Glucose 1-phosphate => dTDP-glucose. dTTP + D-Glucose 1-phosphate <=> Diphosphate + dTDP-glucose (R02328, EC 2.7.7.24). Catalysed by glucose-1-phosphate thymidylyltransferase: rfbA (GN303_08385).
UDP-L-arabinose <=> UDP-L-arabinofuranose (R09009, EC 5.4.99.9). Catalysed by UDP-galactopyranose mutase: glf.
D-Fructose => D-Fructose 6-phosphate. ATP + D-Fructose <=> ADP + D-Fructose 6-phosphate (R00760, EC 2.7.1.4). Catalysed by fructokinase: GN303_03095.

Modules complete in this genome:
UDP-GlcNAc biosynthesis, prokaryotes, Fru-6P => UDP-GlcNAc (M00909)
UDP-MurNAc biosynthesis, Fru-6P => UDP-MurNAc (M00995)
UDP-GlcA/GalA biosynthesis, UDP-Glc => UDP-GlcA => UDP-GalA (M00999)
UDP-Galf biosynthesis, UDP-Glc => UDP-Galf (M01004)
GDP-Man biosynthesis, Fru-6P => GDP-Man (M01000)
